Ascorbate and aldarate metabolism - Vallitalea pronyensis
KEGG pathway vpy00053
Organism: Vallitalea pronyensis (Prokaryotes > Bacteria > Clostridia > Vallitalea)
Projected from a reference pathway through KEGG orthologs, so not all of it need apply to this organism.
Class: Metabolism > Carbohydrate metabolism

## UDP-GlcA/GalA biosynthesis, UDP-Glc => UDP-GlcA => UDP-GalA (module M00999, complete in this genome)
1) UDP-glucose => UDP-glucuronate. UDP-glucose + H2O + 2 NAD+ <=> UDP-glucuronate + 2 NADH + 2 H+ (R00286, EC 1.1.1.22). Catalysed by UDPglucose 6-dehydrogenase: HZI73_18910, HZI73_23150.
2) UDP-glucuronate <=> UDP-D-galacturonate (R01385, EC 5.1.3.6). Catalysed by UDP-glucuronate 4-epimerase: HZI73_21770.

## Ascorbate degradation, ascorbate => D-xylulose-5P (module M00550, partly present)
1) Ascorbate => L-Ascorbate 6-phosphate. Protein N(pi)-phospho-L-histidine + Ascorbate <=> Protein histidine + L-Ascorbate 6-phosphate (R07671, EC 2.7.1.194). Catalysed by ascorbate PTS system EIIA or EIIAB component: HZI73_09575; ascorbate PTS system EIIB component: HZI73_09565, HZI73_09570, HZI73_20655; ascorbate PTS system EIIC component: HZI73_20650.
2) L-Ascorbate 6-phosphate => 3-Dehydro-L-gulonate 6-phosphate. L-Ascorbate 6-phosphate + H2O <=> 3-Dehydro-L-gulonate 6-phosphate (R07677, EC 3.1.1.-). Catalysed by L-ascorbate 6-phosphate lactonase: ulaG (HZI73_08105), ulaG (HZI73_09560).
3) 3-Dehydro-L-gulonate 6-phosphate => L-Xylulose 5-phosphate. Reaction R07125. No gene is listed for this step.
4) L-Xylulose 5-phosphate => L-Ribulose 5-phosphate. L-Ribulose 5-phosphate <=> L-Xylulose 5-phosphate (R03244, EC 5.1.3.22). Catalysed by L-ribulose-5-phosphate 3-epimerase: HZI73_09540.
5) L-Ribulose 5-phosphate <=> D-Xylulose 5-phosphate (R05850, EC 5.1.3.4). Catalysed by L-ribulose-5-phosphate 4-epimerase: araD (HZI73_08110), araD (HZI73_09545).

## Further reactions
  D-Glucuronate <=> L-Gulonate. L-Gulonate + NADP+ <=> D-Glucuronate + NADPH + H+ (R01481, EC 1.1.1.2). Catalysed by alcohol dehydrogenase (NADP+): HZI73_22835.
  D-Glucuronolactone <=> D-Glucarate. D-Glucuronolactone + NAD+ + 2 H2O <=> D-Glucarate + NADH + H+ (R02957, EC 1.2.1.3). Catalysed by aldehyde dehydrogenase (NAD+): HZI73_14310.
  2,5-Dioxopentanoate <=> 2-Oxoglutarate. 2,5-Dioxopentanoate + NADP+ + H2O <=> 2-Oxoglutarate + NADPH + H+ (R00264, EC 1.2.1.3). Catalysed by aldehyde dehydrogenase (NAD+): HZI73_14310.
  D-Galactaro-1,4-lactone <=> 5-Dehydro-4-deoxy-D-glucarate (R10847, EC 5.5.1.27). Catalysed by D-galactarolactone cycloisomerase: HZI73_07910.

## Modules complete in this genome
  UDP-GlcA/GalA biosynthesis, UDP-Glc => UDP-GlcA => UDP-GalA (M00999)
